Anaplerotic Reactions in Fabibacter pacificus CGMCC 1 12402
Subsystem of EMBL GEMs Fabibacter pacificus CGMCC 1 12402, a genome-scale metabolic model of Fabibacter pacificus CGMCC 1 12402. It holds 5 reactions and 3 genes.
The model file names no subsystems; reactions are grouped by the subsystem or pathway that their identifiers have in BiGG, VMH, KEGG or MetaCyc, so a group may be only a fragment of its pathway.

- L-Malate + NAD+ => CO2 + NADH + Pyruvate in the cytosol. Malic enzyme (NAD) (EC 1.1.1.39), encoded by WP_090257917.1.
- L-Malate + NADP+ => CO2 + NADPH + Pyruvate in the cytosol. Malic enzyme (NADP) (EC 1.1.1.40), encoded by WP_090257917.1.
- H2O + Diphosphate => H+ + 2 Phosphate in the cytosol. Inorganic diphosphatase (EC 3.6.1.1), encoded by BMW98_RS08025 [WP_090257981_1].
- H2O + Inorganic triphosphate => H+ + Phosphate + Diphosphate in the cytosol. Inorganic triphosphatase (EC 3.6.1.25), encoded by BMW98_RS08025 [WP_090257981_1].
- ATP + Oxaloacetate => ADP + CO2 + Phosphoenolpyruvate in the cytosol. Phosphoenolpyruvate carboxykinase (EC 4.1.1.49), encoded by pckA [WP_090259177_1].